Quinolate metabolism in Eudromia elegans

Class: Secondary metabolite metabolism. Proteins placed by automatic annotation (unreviewed entries).

Member: aminocarboxymuconate-semialdehyde decarboxylase (EC 4.1.1.45). Genes: Acmsd (EUDELE_R04959, A0A7K7V6E0)
  (2Z,4Z)-2-amino-3-carboxymuconate 6-semialdehyde + H(+) = 2-aminomuconate 6-semialdehyde + CO2 [RHEA:16557]
